Pathway: Biosynthesis of various plant secondary metabolites - Rhodamnia argentea (silver malletwood)
KEGG pathway rarg00999
Organism: Rhodamnia argentea (silver malletwood) (Eukaryotes > Plants > Eudicots > Myrtle family)
Derived from the reference map by orthology, which does not show that the pathway is active here.
Class: Metabolism > Biosynthesis of other secondary metabolites

## Mugineic acid biosynthesis, methionine => 3-epihydroxymugineic acid (module M00953, partly present)
1. L-Methionine => S-Adenosyl-L-methionine. Orthophosphate + Diphosphate + S-Adenosyl-L-methionine <=> ATP + L-Methionine + H2O (R00177, EC 2.5.1.6). Catalysed by S-adenosylmethionine synthetase: 115731897, 115735225, 115747602, 115747775, 115756257.
2. S-Adenosyl-L-methionine => Nicotianamine. 3 S-Adenosyl-L-methionine <=> 3 5'-Methylthioadenosine + Nicotianamine (R00075, EC 2.5.1.43). Catalysed by nicotianamine synthase: 115751266, 115752838.
3. Nicotianamine => 3''-Deamino-3''-oxonicotianamine. Reaction R07277. No gene is listed for this step.
4. 3''-Deamino-3''-oxonicotianamine => 2'-Deoxymugineic acid. 2'-Deoxymugineic acid + NAD+ <=> 3''-Deamino-3''-oxonicotianamine + NADH + H+ (R07141, EC 1.1.1.285). Catalysed by 3''-deamino-3''-oxonicotianamine reductase: 115728860, 115729312, 115733023, 115748692, 115748694, 115748696, 115748763, 115751359, 115756403, 115756424, 115757368, 115757378, 115757390, 125314290. Alternatively: 2'-Deoxymugineic acid + NADP+ <=> 3''-Deamino-3''-oxonicotianamine + NADPH + H+ (R07142, EC 1.1.1.285). Catalysed by 3''-deamino-3''-oxonicotianamine reductase: 115728860, 115729312, 115733023, 115748692, 115748694, 115748696, 115748763, 115751359, 115756403, 115756424, 115757368, 115757378, 115757390, 125314290.
5. 2'-Deoxymugineic acid => Mugineic acid. Reaction R07185. No gene is listed for this step.
6. Mugineic acid => 3-Epihydroxymugineic acid. Reaction R07186. No gene is listed for this step.
7. From the product of step 4: 2'-Deoxymugineic acid => 3-Epihydroxy-2'-deoxymugineic acid. Reaction R07187. No gene is listed for this step.
8. 3-Epihydroxy-2'-deoxymugineic acid => 3-Epihydroxymugineic acid. Reaction R12826. No gene is listed for this step.

## Further reactions
(S)-2,3-Epoxysqualene <=> beta-Amyrin (R06469, EC 5.4.99.39). Catalysed by beta-amyrin synthase: 115728401, 115730235, 115730250, 115752711, 125313908.
beta-Amyrin => Oleanolic acid. beta-Amyrin + 3 Oxygen + 3 [Reduced NADPH---hemoprotein reductase] <=> Oleanolic acid + 3 [Oxidized NADPH---hemoprotein reductase] + 4 H2O (R10924, EC 1.14.14.126). Catalysed by beta-amyrin 28-monooxygenase: 115730130, 115731609, 115732390, 115733102, 115738550, 115744526, 115749644, 115756033, 125314322.
Quillaic acid 3-O-beta-D-xylosyl-1,3-(beta-D-galactosyl-1,2)-beta-D-glucuronide <=> Quillaic acid 3-O-beta-D-xylosyl-1,3-(beta-D-galactosyl-1,2)-beta-D-glucuronide-28-O-beta-D-fucoside (R13155). Catalysed by 4-keto-6-deoxyglucose 4-dehydrogenase: 115733327, 115748567, 115748568, 115748569, 115755571.
(+)-Pinoresinol => Lariciresinol. Lariciresinol + NADP+ <=> (+)-Pinoresinol + NADPH + H+ (R10225, EC 1.23.1.1). Catalysed by pinoresinol/lariciresinol reductase: 115731745, 115744354, 115757594.
Lariciresinol => Secoisolariciresinol. Secoisolariciresinol + NADP+ <=> Lariciresinol + NADPH + H+ (R10226, EC 1.23.1.2). Catalysed by pinoresinol/lariciresinol reductase: 115731745, 115744354, 115757594.
Quillaic acid 3-O-alpha-L-rhamnosyl-1,3-(beta-D-galactosyl-1,2)-beta-D-glucuronide <=> Quillaic acid 3-O-alpha-L-rhamnosyl-1,3-(beta-D-galactosyl-1,2)-beta-D-glucuronide-28-O-beta-D-fucoside (R13156). Catalysed by 4-keto-6-deoxyglucose 4-dehydrogenase: 115733327, 115748567, 115748568, 115748569, 115755571.
(-)-Pinoresinol => (-)-Lariciresinol. (-)-Lariciresinol + NADP+ <=> (-)-Pinoresinol + NADPH + H+ (R10227, EC 1.23.1.3). Catalysed by pinoresinol/lariciresinol reductase: 115731745, 115744354, 115757594.
(-)-Lariciresinol => (+)-Secoisolariciresinol. (+)-Secoisolariciresinol + NADP+ <=> (-)-Lariciresinol + NADPH + H+ (R10228, EC 1.23.1.4). Catalysed by pinoresinol/lariciresinol reductase: 115731745, 115744354, 115757594.
cis-beta-D-Glucosyl-2-hydroxycinnamate => cis-2-Hydroxycinnamate. cis-beta-D-Glucosyl-2-hydroxycinnamate + H2O <=> cis-2-Hydroxycinnamate + D-Glucose (R04998, EC 3.2.1.21). Catalysed by beta-glucosidase: 115727555, 115733310, 115734440, 115735295, 115738230, 115738231, 115742382, 115748361, 115749611, 115753108, 115753773, 125315650, 125315654, 125315655; beta-glucosidase: 115732619, 115735263, 115735436, 115735456, 115745922, 115749695; beta-glucosidase: 115727730, 115727731, 115729700, 115742432, 115743380, 115745380, 125312674, 125312675.
Scopoletin => Scopolin. UDP-glucose + Scopoletin <=> UDP + Scopolin (R03594, EC 2.4.1.128). Catalysed by scopoletin glucosyltransferase: 115732243, 115733275, 115735760, 115735864, 115737170, 115737253, 125312802, 125312887.
3-Dehydroshikimate => 3,5-Dehydroshikimate. 3-Dehydroshikimate + NADP+ <=> 3,5-Dehydroshikimate + NADPH + H+ (R12885, EC 1.1.1.25). Catalysed by 3-dehydroquinate dehydratase / shikimate dehydrogenase: 115734491, 115743888, 115743889, 115755744, 115756726.
Gallate => 1-O-Galloyl-beta-D-glucose. UDP-glucose + Gallate <=> UDP + 1-O-Galloyl-beta-D-glucose (R03297, EC 2.4.1.136). Catalysed by gallate 1-beta-glucosyltransferase: 115735927, 115750639.
